One subsystem of KBase model GCF_000026045.1, a genome-scale metabolic model of Natronomonas pharaonis DSM 2160: 40 reactions and 35 genes.
The model file names no subsystems; reactions are grouped by the subsystem or pathway that their identifiers have in BiGG, VMH, KEGG or MetaCyc, so a group may be only a fragment of its pathway.

1. guanosine-3',5'-bis(diphosphate) 3'-diphosphohydrolase, EC 3.1.7.2
   H2O + Guanosine 3',5'-bis(diphosphate) => PPi + GDP  (cytosol)
   Genes: NP_RS09545
   KEGG R00336

2. ATP:AMP phosphotransferase, EC 2.7.4.3
   ATP + AMP + H+ <=> 2 ADP  (cytosol)
   Genes: NP_RS12105
   KEGG R00127

3. 1-(5-Phospho-D-ribosyl)-5-amino-4-imidazolecarboxylate carboxy-lyase, EC 4.1.1.21
   H+ + 5'-Phosphoribosyl-4-carboxy-5-aminoimidazole => CO2 + AIR  (cytosol)
   Genes: (purE and NP_RS05640) or NP_RS05640 or purE
   KEGG R04209

4. 2-(Formamido)-N1-(5-phosphoribosyl)acetamidine cyclo-ligase (ADP-forming), EC 6.3.3.1
   ATP + 5'-Phosphoribosylformylglycinamidine <=> ADP + Phosphate + H+ + AIR  (cytosol)
   Genes: purM
   KEGG R04208

5. 2'-Deoxyguanosine 5'-monophosphate phosphohydrolase, EC 3.1.3.5
   H2O + dGMP => Phosphate + Deoxyguanosine  (cytosol)
   Genes: NP_RS06385
   KEGG R01968

6. rxn04457
   5-Hydroxy-2-oxo-4-ureido-2,5-dihydro-1H-imidazole-5-carboxylate => CO2 + (R)-Allantoin  (cytosol)
   KEGG R06605

7. AMP:diphosphate phospho-D-ribosyltransferase, EC 2.4.2.7, 2.4.2.8
   PRPP + Adenine => PPi + AMP + H+  (cytosol)
   Genes: hpt
   KEGG R00190

8. 5-phosphoribosylamine:diphosphate phospho-alpha-D-ribosyltransferase (glutamate-amidating), EC 2.4.2.14
   H2O + L-Glutamine + PRPP => PPi + L-Glutamate + H+ + 5-Phosphoribosylamine  (cytosol)
   Genes: purF
   KEGG R01072

9. 5-Phospho-D-ribosylamine:glycine ligase (ADP-forming), EC 6.3.4.13
   ATP + Glycine + 5-Phosphoribosylamine => ADP + Phosphate + H+ + GAR  (cytosol)
   Genes: purD
   KEGG R04144

10. ATP:GDP phosphotransferase, EC 2.7.4.6
   ATP + GDP <=> ADP + GTP  (cytosol)
   Genes: ndk
   KEGG R00330

11. Adenosine 5'-monophosphate phosphohydrolase, EC 3.1.3.5
   H2O + AMP => Phosphate + Adenosine  (cytosol)
   Genes: NP_RS06385
   KEGG R00183

12. IMP:L-aspartate ligase (GDP-forming), EC 6.3.4.4
   GTP + L-Aspartate + IMP => Phosphate + GDP + 2 H+ + Adenylosuccinate  (cytosol)
   Genes: NP_RS03830
   KEGG R01135

13. N6-(1,2-dicarboxyethyl)AMP AMP-lyase (fumarate-forming), EC 4.3.2.2
   Adenylosuccinate <=> AMP + Fumarate  (cytosol)
   Genes: purB
   KEGG R01083

14. 1-(5'-Phosphoribosyl)-5-amino-4-(N-succinocarboxamide)-imidazole AMP-lyase, EC 4.3.2.2
   SAICAR <=> H+ + Fumarate + AICAR  (cytosol)
   Genes: purB
   KEGG R04559

15. 10-Formyltetrahydrofolate:5'-phosphoribosyl-5-amino-4-imidazolecarboxamide formyltransferase, EC 2.1.2.3
   10-Formyltetrahydrofolate + AICAR <=> Tetrahydrofolate + FAICAR  (cytosol)
   Genes: purH
   KEGG R04560

16. IMP 1,2-hydrolase (decyclizing), EC 2.1.2.3, 3.5.4.10
   H2O + IMP <=> FAICAR  (cytosol)
   Genes: purH or NP_RS01850
   KEGG R01127

17. Inosine 5'-monophosphate phosphohydrolase, EC 3.1.3.5, 3.1.3.99
   H2O + IMP => Phosphate + Inosine  (cytosol)
   Genes: NP_RS06385
   KEGG R01126

18. GMP:diphosphate 5-phospho-alpha-D-ribosyltransferase, EC 2.4.2.22, 2.4.2.7, 2.4.2.8
   PRPP + Guanine => PPi + H+ + GMP  (cytosol)
   Genes: NP_RS03020
   KEGG R01229

19. Guanosine 5'-monophosphate phosphohydrolase, EC 3.1.3.5
   H2O + GMP => Phosphate + Guanosine  (cytosol)
   Genes: NP_RS06385
   KEGG R01227

20. ATP:GMP phosphotransferase, EC 2.7.4.8
   ATP + H+ + GMP => ADP + GDP  (cytosol)
   KEGG R00332

21. 1-(5-Phosphoribosyl)-5-amino-4-carboxyimidazole:L-aspartate ligase (ADP-forming), EC 6.3.2.6
   ATP + L-Aspartate + 5'-Phosphoribosyl-4-carboxy-5-aminoimidazole => ADP + Phosphate + H+ + SAICAR  (cytosol)
   Genes: NP_RS12310
   KEGG R04591

22. XMP:pyrophosphate phosphoribosyltransferase, EC 2.4.2.22, 2.4.2.8
   PRPP + XAN => PPi + H+ + XMP  (cytosol)
   Genes: NP_RS03020
   KEGG R02142

23. Xanthosine 5'-phosphate phosphohydrolase, EC 3.1.3.5
   H2O + XMP => Phosphate + Xanthosine  (cytosol)
   Genes: NP_RS06385
   KEGG R02719

24. IMP:NAD+ oxidoreductase, EC 1.1.1.205
   H2O + NAD + IMP <=> NADH + H+ + XMP  (cytosol)
   Genes: guaB
   KEGG R01130

25. Xanthosine-5'-phosphate:L-glutamine amido-ligase (AMP-forming), EC 6.3.5.2
   H2O + ATP + L-Glutamine + XMP => PPi + AMP + L-Glutamate + 3 H+ + GMP  (cytosol)
   KEGG R01231

26. ATP:IDP phosphotransferase, EC 2.7.4.6
   ATP + IDP <=> ADP + ITP  (cytosol)
   Genes: ndk
   KEGG R00722

27. ADPribose ribophosphohydrolase, EC 3.6.1.-, 3.6.1.13, 3.6.1.21
   H2O + ADPribose => AMP + 2 H+ + ribose-5-phosphate  (cytosol)
   Genes: NP_RS01005 and NP_RS07545
   KEGG R01054_C00117xC03736

28. 2'-Deoxyadenosine 5'-diphosphate:oxidized-thioredoxin 2'-oxidoreductase, EC 1.17.4.1
   ADP + trdrd => H2O + dADP + trdox  (cytosol)
   Genes: NP_RS13585 or NP_RS13590
   KEGG R02017

29. ATP:dAMP phosphotransferase, EC 2.7.4.11, 2.7.4.3
   ATP + H+ + dAMP <=> ADP + dADP  (cytosol)
   Genes: NP_RS12105
   KEGG R01547

30. ATP:dADP phosphotransferase, EC 2.7.4.6
   ATP + dADP <=> ADP + dATP  (cytosol)
   Genes: ndk
   KEGG R01137

31. ATP:sulfate adenylyltransferase, EC 2.7.7.4
   ATP + Sulfate <=> PPi + APS  (cytosol)
   Genes: NP_RS11285
   KEGG R00529

32. ATP diphosphate-lyase (cyclizing; 3',5'-cyclic-AMP-forming), EC 4.6.1.1
   ATP => PPi + H+ + cAMP  (cytosol)
   Genes: cyaB or cyaB
   KEGG R00089

33. Urea amidohydrolase, EC 3.5.1.5
   H2O + 2 H+ + Urea => CO2 + 2 NH3  (cytosol)
   Genes: (NP_RS04965 and ureC and NP_RS04975) or (NP_RS04985 and NP_RS04995 and ureG and ureE)
   KEGG R00131

34. 2',3'-Cyclic AMP 3'-nucleotidohydrolase, EC 3.1.4.16
   H2O + 2',3'-Cyclic AMP => H+ + 3'-AMP  (cytosol)
   Genes: NP_RS04605
   KEGG R03537

35. 2',3'-Cyclic GMP 3'-nucleotidohydrolase, EC 3.1.4.16
   H2O + 2',3'-Cyclic GMP => H+ + Gp  (cytosol)
   Genes: NP_RS04605
   KEGG R05135

36. 5'-Phosphoribosylformylglycinamide:L-glutamine amido-ligase (ADP-forming), EC 6.3.5.3
   H2O + ATP + L-Glutamine + N-Formyl-GAR => ADP + Phosphate + L-Glutamate + H+ + 5'-Phosphoribosylformylglycinamidine  (cytosol)
   Genes: purS and purL and purQ
   KEGG R04463

37. 2'-Deoxyadenosine 5'-monophosphate phosphohydrolase, EC 3.1.3.5
   H2O + dAMP => Phosphate + Deoxyadenosine  (cytosol)
   Genes: NP_RS06385
   KEGG R02088

38. 2'-Deoxyguanosine 5'-diphosphate:oxidized-thioredoxin 2'-oxidoreductase, EC 1.17.4.1
   GDP + trdrd => H2O + dGDP + trdox  (cytosol)
   Genes: NP_RS13585 or NP_RS13590
   KEGG R02019

39. ATP:dGDP phosphotransferase, EC 2.7.4.6
   ATP + dGDP <=> ADP + dGTP  (cytosol)
   Genes: ndk
   KEGG R01857

40. ATP:carbamate phosphotransferase, EC 2.7.2.2
   ATP + CO2 + NH3 <=> ADP + 2 H+ + Carbamoylphosphate  (cytosol)
   Genes: NP_RS08975
   KEGG R00150

Genes: purB, NP_RS09545, NP_RS12105, NP_RS06385, purE, NP_RS05640, hpt, purF, ndk, NP_RS03830, NP_RS03020, NP_RS12310, purH, NP_RS01850, NP_RS01005, NP_RS07545, purD, NP_RS13585, NP_RS13590, NP_RS11285, cyaB, NP_RS04965, ureC, NP_RS04975, NP_RS04985, NP_RS04995, ureG, ureE, purM, NP_RS04605, guaB, purS, purL, purQ, NP_RS08975

Subsystem: Purine metabolism